Mureine biosynthesis in Tateyamaria omphalii DOK1-4

Genome GCF_001969365.1 (Alphaproteobacteria); 11 of 11 orthologous groups present.

- MurA, UDP-N-acetylglucosamine enolpyruvyl transferase (COG0766; EC 2.5.1.7): BWR18_RS00330 (WP_076626132.1, 423 aa)
  phosphoenolpyruvate + UDP-N-acetyl-alpha-D-glucosamine = UDP-N-acetyl-3-O-(1-carboxyvinyl)-alpha-D-glucosamine + phosphate
- MurB, UDP-N-acetylmuramate dehydrogenase (COG0812; 1.3.1.98): BWR18_RS09215 (WP_076627693.1, 307 aa)
  UDP-N-acetyl-alpha-D-muramate + NADP(+) = UDP-N-acetyl-3-O-(1-carboxyvinyl)-alpha-D-glucosamine + NADPH + H(+)
- MurC, UDP-N-acetylmuramate-alanine ligase (COG0773; EC 6.3.2.8): BWR18_RS09240 (WP_076627698.1, 468 aa)
  UDP-N-acetyl-alpha-D-muramate + L-alanine + ATP = UDP-N-acetyl-alpha-D-muramoyl-L-alanine + ADP + phosphate + H(+)
- MurD, UDP-N-acetylmuramoylalanine-D-glutamate ligase (COG0771; EC 6.3.2.9): BWR18_RS09265 (WP_076627702.1, 467 aa)
  UDP-N-acetyl-alpha-D-muramoyl-L-alanine + D-glutamate + ATP = UDP-N-acetyl-alpha-D-muramoyl-L-alanyl-D-glutamate + ADP + phosphate + H(+)
- MurE, UDP-N-acetylmuramyl tripeptide synthase (COG0769; EC 6.3.2.13): BWR18_RS09285 (WP_076627706.1, 497 aa)
  UDP-N-acetyl-alpha-D-muramoyl-L-alanyl-D-glutamate + meso-2,6-diaminopimelate + ATP = UDP-N-acetyl-alpha-D-muramoyl-L-alanyl-gamma-D-glutamyl-meso-2,6-diaminopimelate + ADP + phosphate + H(+)
- MurF, UDP-N-acetylmuramyl pentapeptide synthase (COG0770; EC 6.3.2.10): BWR18_RS09280 (WP_076627705.1, 480 aa)
  UDP-N-acetyl-alpha-D-muramoyl-L-alanyl-gamma-D-glutamyl-L-lysine + D-alanyl-D-alanine + ATP = UDP-N-acetyl-alpha-D-muramoyl-L-alanyl-gamma-D-glutamyl-L-lysyl-D-alanyl-D-alanine + ADP + phosphate + H(+)
- Rfe, UDP-N-acetylmuramyl pentapeptide phosphotransferase/UDP-N-acetylglucosamine-1-phosphate transferase (COG0472; EC 2.7.8.13): BWR18_RS09275 (WP_076627704.1, 360 aa)
  UDP-N-acetyl-alpha-D-muramoyl-L-alanyl-gamma-D-glutamyl-L-lysyl-D-alanyl-D-alanine + di-trans,octa-cis-undecaprenyl phosphate = Mur2Ac(oyl-L-Ala-gamma-D-Glu-L-Lys-D-Ala-D-Ala)-di-trans,octa-cis-undecaprenyl diphosphate + UMP
- MurG, UDP-N-acetylglucosamine:LPS N-acetylglucosamine transferase (COG0707; EC 2.4.1.227): BWR18_RS09245 (WP_076627699.1, 359 aa)
  Mur2Ac(oyl-L-Ala-gamma-D-Glu-L-Lys-D-Ala-D-Ala)-di-trans,octa-cis-undecaprenyl diphosphate + UDP-N-acetyl-alpha-D-glucosamine = beta-D-GlcNAc-(1->4)-Mur2Ac(oyl-L-Ala-gamma-D-Glu-L-Lys-D-Ala-D-Ala)-di-trans,octa-cis-undecaprenyl diphosphate + UDP + H(+)
- MurI, Glutamate racemase (COG0796; EC 5.1.1.3): BWR18_RS08415 (WP_076627558.1, 269 aa)
  L-glutamate = D-glutamate
- DdlA, D-alanine-D-alanine ligase (COG1181; EC 6.3.2.4): BWR18_RS09210 (WP_076627692.1, 306 aa)
  2 D-alanine + ATP = D-alanyl-D-alanine + ADP + phosphate + H(+)
- Alr, Alanine racemase (COG0787; EC 5.1.1.1): BWR18_RS08525 (WP_076627579.1, 344 aa)
  L-alanine = D-alanine
